RFX2: predicted functional interactions
Reactome functional interaction network. Organism: Homo sapiens.

RFX2 has a predicted functional interaction (classifier score) with FOXJ1 (0.93), FOXJ2 (0.91), FOXN2 (0.91), FOXN3 (0.91), FOXN4 (0.91), GATA5 (0.89), MTF1 (0.92), RFX1 (0.88), RFX3 (0.89), RFX4 (0.89), RFX5 (0.90), TP53BP1 (0.92).